Pathway: angiotensin III signaling pathway via AT1 receptor
Species: Chlorocebus sabaeus
Database: Rat Genome Database Pathway Ontology annotations
Description: Angiotensin III, like angiotensin II, binds to the type 1 and 2 receptors and triggers downstream signaling pathways. In rats, angiotensin III signaling through the receptor type 1 (AT1) can modulate noradrenergic transmission via phospholipase C activation.
Identifier: PW:0000530
Parent terms: is a angiotensin III signaling pathway
Evidence codes: ISO sequence orthology

Genes annotated directly (1):
- AGT (angiotensinogen): ISO PMID:11100981
